Isopentenyl diphosphate biosynthesis via mevalonate pathway in Monilinia fructicola

Class: Isoprenoid biosynthesis. Proteins placed by automatic annotation (unreviewed entries).

Sub-pathway: isopentenyl diphosphate from (R)-mevalonate
Step 1 of 3: mevalonate kinase (EC 2.7.1.36). Genes: EYC84_004418 (A0A5M9K4Y6)
  (R)-mevalonate + ATP = (R)-5-phosphomevalonate + ADP + H(+) [RHEA:17065]
Step 2 of 3: phosphomevalonate kinase (EC 2.7.4.2). Genes: EYC84_000207 (A0A5M9JVF6)
  (R)-5-phosphomevalonate + ATP = (R)-5-diphosphomevalonate + ADP [RHEA:16341]
Step 3 of 3: diphosphomevalonate decarboxylase (EC 4.1.1.33). Genes: EYC84_005786 (A0A5M9K0J6)
  (R)-5-diphosphomevalonate + ATP = isopentenyl diphosphate + ADP + CO2 + phosphate [RHEA:23732]
